A KEGG organism pathway
Organism: Cutaneotrichosporon cavernicola (Eukaryotes > Fungi > Basidiomycetes > Tremellomycetes)
Genes are placed on KEGG's reference pathway by orthology. The organism may not use every step.

Interactions and regulation (reference wiring, genes placed by orthology):
Key: -> activation, -| inhibition, => induced expression, =| repressed expression, --- binding, -+- dissociation, ..> indirect effect, -/- lost interaction, ... state change.
Sirolimus (JAN/USAN/INN) is linked to TOR1 (relation type not given)
TOR1 -> the complex of SMD3 + CcaverHIS019_0704150
MgSsk1 -> wis1 (indirect effect)
MKK1 -> tmk2 (phosphorylation)
FIS1 -> DNM1
DNM1 -> ATG11
the complex of MDM34 + MDM10 + MGS1 + MMM1 -> DNM1

Genes:
TOR1 (CcaHIS019_0202730): uncharacterized protein [K07203; EC 2.7.11.1]
SMD3 (CcaHIS019_0207280): uncharacterized protein [K11088]
CcaverHIS019_0704150 (CcaHIS019_0704150): uncharacterized protein [K11644]
YME1 (CcaHIS019_0305100): uncharacterized protein [K08955; EC 3.4.24.-]
PKC1 (CcaHIS019_0401620): uncharacterized protein [K02677; EC 2.7.11.13]
MKK1 (CcaHIS019_0311410): uncharacterized protein [K08294; EC 2.7.12.2]
tmk2 (CcaHIS019_0510880): uncharacterized protein [K04464; EC 2.7.11.24]
MgSsk1 (CcaHIS019_0705360): uncharacterized protein [K11233]
wis1 (CcaHIS019_0101410): uncharacterized protein [K11227; EC 2.7.12.2]
CKA1 (CcaHIS019_0201270): uncharacterized protein [K03097; EC 2.7.11.1]
CKB1 (CcaHIS019_0110360): uncharacterized protein [K03115]
CKB2 (CcaHIS019_0307780): uncharacterized protein [K03115]
FIS1 (CcaHIS019_0601520): uncharacterized protein [K17969]
DNM1 (CcaHIS019_0306440): uncharacterized protein [K17065; EC 3.6.5.5]
ATG11 (CcaHIS019_0111580): uncharacterized protein [K08330]
MDM34 (CcaHIS019_0100730): uncharacterized protein [K17775]
MDM10 (CcaHIS019_0501550): uncharacterized protein [K17774]
MGS1 (CcaHIS019_0111490): uncharacterized protein [K17765]
MMM1 (CcaHIS019_0107370): uncharacterized protein [K17764]
ATG8 (CcaHIS019_0505110): uncharacterized protein [K08341]
ATG1 (CcaHIS019_0201670): uncharacterized protein [K08269; EC 2.7.11.1]
PTC6 (CcaHIS019_0604600): uncharacterized protein [K19708; EC 3.1.3.16, 3.1.3.43]
MSS4 (CcaHIS019_0304450): uncharacterized protein [K00889; EC 2.7.1.68]
CcaverHIS019_0700120 (CcaHIS019_0700120): uncharacterized protein [K18191]
MIP1 (CcaHIS019_0507270): uncharacterized protein [K02332; EC 2.7.7.7]
YLH47 (CcaHIS019_0203650): uncharacterized protein [K17800]
CcaverHIS019_0603270 (CcaHIS019_0603270): uncharacterized protein [K11841; EC 3.4.19.12]

This pathway is Mitophagy - yeast - Cutaneotrichosporon cavernicola.
KEGG pathway ccac04139
Class: Cellular Processes > Transport and catabolism
